Organism: Eimeria tenella. Proteins placed by automatic annotation (unreviewed entries).

Sub-pathway: D-ribose 5-phosphate from D-ribulose 5-phosphate (non-oxidative stage)
Step 1 of 1: ribose-5-phosphate isomerase (EC 5.3.1.6). Genes: H9BA27, ETH_00023000 (U6KH11)
  aldehydo-D-ribose 5-phosphate = D-ribulose 5-phosphate [RHEA:14657]

Sub-pathway: D-glyceraldehyde 3-phosphate and beta-D-fructose 6-phosphate from D-ribose 5-phosphate and D-xylulose 5-phosphate (non-oxidative stage)
Step 2 of 3: transaldolase (EC 2.2.1.2). Genes: ETH_00011825 (U6L0I8)
  D-sedoheptulose 7-phosphate + D-glyceraldehyde 3-phosphate = D-erythrose 4-phosphate + beta-D-fructose 6-phosphate [RHEA:17053]

Not placed at a step:
Other members. Genes: ETH_00033645 (U6KPH8), ETH_00022160 (U6L7S7)

Pathway: pentose phosphate pathway (carbohydrate degradation) in Eimeria tenella.
